A KEGG organism pathway
Organism: Aureococcus anophagefferens (Eukaryotes > Protists > Stramenopiles > Pelagophytes)
Derived from the reference map by orthology, which does not show that the pathway is active here.

## Reaction sequence 1 (genes listed for only part of it)
1) L-Aspartate => Iminoaspartate. L-Aspartate + NAD+ <=> Iminoaspartate + NADH + H+ (R07410, EC 1.4.1.21). Catalysed by aspartate dehydrogenase: AURANDRAFT_13917. Alternatively: L-Aspartate + NADP+ <=> Iminoaspartate + NADPH + H+ (R07407, EC 1.4.1.21). Catalysed by aspartate dehydrogenase: AURANDRAFT_13917.
2) Iminoaspartate => Quinolinate. Reaction R04292. No gene is listed for this step.
3) Quinolinate => Nicotinate D-ribonucleotide. Nicotinate D-ribonucleotide + Diphosphate + CO2 <=> Quinolinate + 5-Phospho-alpha-D-ribose 1-diphosphate (R03348, EC 2.4.2.19). Catalysed by nicotinate-nucleotide pyrophosphorylase (carboxylating): AURANDRAFT_28722.
4) Nicotinate D-ribonucleotide <=> Deamino-NAD+. ATP + Nicotinate D-ribonucleotide <=> Diphosphate + Deamino-NAD+ (R03005, EC 2.7.7.1, 2.7.7.18). Catalysed by nicotinamide mononucleotide adenylyltransferase: AURANDRAFT_64265.
5) Deamino-NAD+ => NAD+. Reaction R00189 or R00257. No gene is listed for this step.

## Further reactions
  Nicotinate D-ribonucleotide <=> Nicotinate. Nicotinate D-ribonucleotide + Diphosphate + ADP + Orthophosphate <=> Nicotinate + 5-Phospho-alpha-D-ribose 1-diphosphate + ATP + H2O + H+ (R01724, EC 6.3.4.21). Catalysed by nicotinate phosphoribosyltransferase: AURANDRAFT_70017.
  Nicotinate D-ribonucleotide => Nicotinate D-ribonucleoside. Nicotinate D-ribonucleotide + H2O <=> Nicotinate D-ribonucleoside + Orthophosphate (R03346, EC 3.1.3.5, 3.1.3.-). Catalysed by 5'-nucleotidase: NTD4 (AURANDRAFT_28588); IMP and pyridine-specific 5'-nucleotidase: AURANDRAFT_18663.
  Deamino-NAD+ => Nicotinate D-ribonucleotide. Deamino-NAD+ + H2O <=> AMP + Nicotinate D-ribonucleotide (R03004, EC 3.6.1.22). Catalysed by NAD+ diphosphatase: AURANDRAFT_5532.
  NAD+ => Nicotinamide D-ribonucleotide. NAD+ + H2O <=> AMP + Nicotinamide D-ribonucleotide (R00103, EC 3.6.1.22). Catalysed by NAD+ diphosphatase: AURANDRAFT_5532.
  Nicotinamide D-ribonucleotide <=> NAD+. ATP + Nicotinamide D-ribonucleotide <=> Diphosphate + NAD+ (R00137, EC 2.7.7.1, 2.7.7.18). Catalysed by nicotinamide mononucleotide adenylyltransferase: AURANDRAFT_64265.
  NAD+ => NADP+. ATP + NAD+ <=> ADP + NADP+ (R00104, EC 2.7.1.23). Catalysed by NAD+ kinase: AURANDRAFT_53187.
  NAD+ => Nicotinamide. NAD+ + Histone N6-acetyl-L-lysine + H2O <=> Nicotinamide + Histone-L-lysine + O-Acetyl-ADP-ribose + H+ (R10633, EC 2.3.1.286). Catalysed by NAD-dependent protein deacetylase sirtuin 2: AURANDRAFT_27485; NAD-dependent protein deacetylase sirtuin 6: AURANDRAFT_4190.
  NAD+ => Nicotinamide. NAD+ + Protein N6-acetyl-L-lysine + H2O <=> Nicotinamide + Protein lysine + O-Acetyl-ADP-ribose + H+ (R10634, EC 2.3.1.286). Catalysed by NAD-dependent protein deacetylase sirtuin 2: AURANDRAFT_27485; NAD-dependent protein deacetylase sirtuin 6: AURANDRAFT_4190.
  NAD+ <=> NADP+. NADPH + NAD+ + H+ <=> NADP+ + NADH + H+ (R13176, EC 7.1.1.1). Catalysed by proton-translocating NAD(P)+ transhydrogenase: AURANDRAFT_282, AURANDRAFT_51957.
  Nicotinamide D-ribonucleotide <=> Nicotinamide. Nicotinamide D-ribonucleotide + Diphosphate <=> Nicotinamide + 5-Phospho-alpha-D-ribose 1-diphosphate (R01271, EC 2.4.2.12). Catalysed by nicotinamide phosphoribosyltransferase: AURANDRAFT_29036, AURANDRAFT_39495.
  Nicotinamide D-ribonucleotide => Nicotinamide-beta-riboside. Nicotinamide D-ribonucleotide + H2O <=> Nicotinamide-beta-riboside + Orthophosphate (R02323, EC 3.1.3.5, 3.1.3.-). Catalysed by 5'-nucleotidase: NTD4; IMP and pyridine-specific 5'-nucleotidase: AURANDRAFT_18663.

## Other genes on the map
  NTD5 (AURANDRAFT_60839): hypothetical protein

The pathway described above: Nicotinate and nicotinamide metabolism - Aureococcus anophagefferens
KEGG pathway aaf00760
Class: Metabolism > Metabolism of cofactors and vitamins
